# Adipocytokine signaling pathway - Hirundo rustica (Barn swallow)
KEGG pathway hrt04920
Organism: Hirundo rustica (Barn swallow) (Eukaryotes > Animals > Birds > Passeriformes)
The steps and any description are KEGG's general ones. This genome's genes are matched to them by orthology.
Class: Organismal Systems > Endocrine system

Interactions and regulation (reference wiring, genes placed by orthology):
* 120749593 [TNFRSF1A] activates TRADD.
* TRADD activates TRAF2.
* TRAF2 indirectly activates MTOR, MAPK10/MAPK8/MAPK9 and CHUK/IKBKB.
* MTOR inhibits IRS1/IRS2/IRS4.
* CHUK/IKBKB phosphorylates NFKBIB/NFKBIA/NFKBIE.
* CHUK/IKBKB inhibits IRS1/IRS2/IRS4 by phosphorylation.
* MAPK10/MAPK8/MAPK9 inhibits IRS1/IRS2/IRS4 by phosphorylation.
* NFKB1/RELA dissociates from NFKBIB/NFKBIA/NFKBIE.
* NFKB1/RELA induces expression of SOCS3.
* SOCS3 inhibits IRS1/IRS2/IRS4, LEPR and JAK2.
* LEPR activates JAK2.
* LEPR indirectly activates PPARA and STK11.
* JAK2 activates STAT3 and PTPN11 by phosphorylation.
* STAT3 induces expression of SOCS3 and CPT1A.
* STAT3 represses expression of PPARGC1A, AGRP and NPY.
* CPT1A is linked to ACSL1 group (ACSL1, ACSL5, ACSL3, ACSL6, ACSL4, ACSBG1, ACSBG2) via Acyl-CoA.
* ACSL1 group is linked to Fatty acid (relation type not given).
* PPARA induces expression of CPT1A.
* PPARA is linked to Long-chain fatty acid (relation type not given).
* STK11 activates PRKAA2 group (PRKAA2, PRKAA1, PRKAB2, PRKAB1, PRKAG2, PRKAG3, PRKAG1) by phosphorylation.
* PRKAA2 group indirectly activates SLC2A1.
* PRKAA2 group indirectly inhibits PCK1 and G6PC3/G6PC2/G6PC1.
* PRKAA2 group inhibits ACACB by phosphorylation.
* ACACB is linked to CPT1A via Malonyl-CoA.
* PRKCQ activates CHUK/IKBKB and MAPK10/MAPK8/MAPK9.
* PRKCQ is linked to Diacylglycerol (relation type not given).
* AKT3/AKT1/120748068 [AKT] is linked to N-Acylsphingosine (relation type not given).
* CD36 is linked to Fatty acid (relation type not given).
* ADIPOQ activates ADIPOR2/ADIPOR1.
* ADIPOR2/ADIPOR1 indirectly activates PPARA.
* ADIPOR2/ADIPOR1 binds APPL1.
* Calcium cation activates CAMKK2.
* CAMKK2 activates PRKAA2 group by phosphorylation.
* RXRA/RXRG is linked to 9-cis-Retinoic acid (relation type not given).

Genes:
* G6PC3 (120748044): glucose-6-phosphatase 3 isoform X1 [K01084; EC 3.1.3.9]
* G6PC2 (120755098): glucose-6-phosphatase 2 isoform X1 [K01084; EC 3.1.3.9]
* G6PC1 (120763783): glucose-6-phosphatase catalytic subunit 1 [K01084; EC 3.1.3.9]
* PCK1 (120760224): phosphoenolpyruvate carboxykinase, cytosolic [GTP] [K01596; EC 4.1.1.32]
* ACSL1 (120752731): long-chain-fatty-acid--CoA ligase 1 [K01897; EC 6.2.1.3]
* ACSL5 (120755699): long-chain-fatty-acid--CoA ligase 5 [K01897; EC 6.2.1.3]
* ACSL3 (120757037): fatty acid CoA ligase Acsl3 [K01897; EC 6.2.1.3]
* ACSL6 (120759089): long-chain-fatty-acid--CoA ligase 6 isoform X1 [K01897; EC 6.2.1.3]
* ACSL4 (120762154): long-chain-fatty-acid--CoA ligase 4 isoform X1 [K01897; EC 6.2.1.3]
* ACACB (120760756): acetyl-CoA carboxylase 2 isoform X1 [K01946; EC 6.4.1.2, 6.3.4.14, 2.1.3.15]
* NFKB1 (120752794): nuclear factor NF-kappa-B p105 subunit [K02580]
* NFKBIB (120747826): NF-kappa-B inhibitor beta [K02581]
* 120749593: tumor necrosis factor receptor superfamily member 1A [K03158]
* TRADD (120757689): tumor necrosis factor receptor type 1-associated DEATH domain protein [K03171]
* TRAF2 (120761764): TNF receptor-associated factor 2 isoform X2 [K03173; EC 2.3.2.27]
* MAPK10 (120752924): mitogen-activated protein kinase 10 isoform X1 [K04440; EC 2.7.11.24]
* MAPK8 (120755638): mitogen-activated protein kinase 8 isoform X1 [K04440; EC 2.7.11.24]
* MAPK9 (120759043): mitogen-activated protein kinase 9 isoform X1 [K04440; EC 2.7.11.24]
* JAK2 (120765234): tyrosine-protein kinase JAK2 [K04447; EC 2.7.10.2]
* 120748068: RAC-beta serine/threonine-protein kinase [K04456; EC 2.7.11.1]
* AKT3 (120749824): RAC-gamma serine/threonine-protein kinase [K04456; EC 2.7.11.1]
* AKT1 (120754015): RAC-alpha serine/threonine-protein kinase isoform X1 [K04456; EC 2.7.11.1]
* CHUK (120755651): inhibitor of nuclear factor kappa-B kinase subunit alpha [K04467; EC 2.7.11.10]
* STAT3 (120763700): signal transducer and activator of transcription 3 [K04692]
* SOCS3 (120760979): suppressor of cytokine signaling 3 [K04696]
* NFKBIA (120754750): NF-kappa-B inhibitor alpha [K04734]
* RELA (120747638): transcription factor p65 [K04735]
* LEPR (120756443): leptin receptor [K05062]
* AGRP (120757955): agouti related protein [K05231]
* NPY (120755030): pro-neuropeptide Y [K05232]
* NFKBIE (120750281): NF-kappa-B inhibitor epsilon [K05872]
* CD36 (120751422): platelet glycoprotein 4 [K06259]
* IRS2 (120748563): insulin receptor substrate 2 isoform X1 [K07187]
* IRS4 (120761978): insulin receptor substrate 4 [K07187]
* PRKAA2 (120756566): 5'-AMP-activated protein kinase catalytic subunit alpha-2 [K07198; EC 2.7.11.31]
* PRKAA1 (120765321): 5'-AMP-activated protein kinase catalytic subunit alpha-1 [K07198; EC 2.7.11.31]
* PRKAB2 (120756875): 5'-AMP-activated protein kinase subunit beta-2 isoform X1 [K07199]
* PRKAB1 (120760678): 5'-AMP-activated protein kinase subunit beta-1 [K07199]
* PRKAG2 (120747591): 5'-AMP-activated protein kinase subunit gamma-2 isoform X1 [K07200]
* PRKAG3 (120754968): 5'-AMP-activated protein kinase subunit gamma-3 [K07200]
* PRKAG1 (120764416): 5'-AMP-activated protein kinase subunit gamma-1 isoform X2 [K07200]
* PPARGC1A (120753571): alpha peroxisome proliferator-activated receptor gamma coactivator 1-alpha [K07202]
* MTOR (120762194): serine/threonine-protein kinase mTOR isoform X1 [K07203; EC 2.7.11.1]
* IKBKB (120764068): inhibitor of nuclear factor kappa-B kinase subunit beta [K07209; EC 2.7.11.10]
* PTPN11 (120760473): tyrosine-protein phosphatase non-receptor type 11 [K07293; EC 3.1.3.48]
* PPARA (120751433): peroxisome proliferator-activated receptor alpha [K07294]
* ADIPOQ (120757296): adiponectin [K07296]
* ADIPOR2 (120751374): adiponectin receptor [K07297]
* ADIPOR1 (120762716): adiponectin receptor [K07297]
* STK11 (120763345): serine/threonine-protein kinase STK11 [K07298; EC 2.7.11.1]
* SLC2A1 (120762353): MFS transporter, SP family, solute carrier family 2 (facilitated glucose transporter), member 1 [K07299]
* CAMKK2 (120760410): calcium/calmodulin-dependent protein kinase kinase 2 [K07359; EC 2.7.11.17]
* RXRA (120761687): retinoid X receptor alpha [K08524]
* RXRG (120756411): retinoid X receptor gamma [K08526]
* APPL1 (120758213): DCC-interacting protein 13-alpha isoform X1 [K08733]
* CPT1A (120754019): carnitine O-palmitoyltransferase 1, liver isoform [K08765; EC 2.3.1.21]
* ACSBG1 (120759006): long-chain-fatty-acid--CoA ligase ACSBG1 isoform X1 [K15013; EC 6.2.1.3]
* ACSBG2 (120763538): long-chain-fatty-acid--CoA ligase ACSBG2 isoform X1 [K15013; EC 6.2.1.3]
* IRS1 (120757352): insulin receptor substrate 1 [K16172]
* PRKCQ (120752196): protein kinase C theta type [K18052; EC 2.7.11.13]
